Organism: Saccharum spontaneum
Source: MapMan bin assignment (PLAZA 5.0)

Transcription factor (10):
Sspon.07G0010240-3C, Sspon.07G0010240-1A, Sspon.07G0010240-4D, Sspon.07G0010240-2B, Sspon.03G0029850-1B, Sspon.03G0029850-3D, Sspon.07G0010240-1P, Sspon.03G0029850-2C, Sspon.03G0003610-2B, Sspon.03G0003610-1A

Protein (9):
Sspon.01G0008470-1A Sspon.01G0008470-1P Sspon.01G0008470-2D Sspon.03G0030220-1B Sspon.03G0030220-1P Sspon.03G0030220-2C Sspon.03G0030220-2P Sspon.07G0005170-1A Sspon.07G0005170-2B

MapMan bin: External stimuli response > pathogen > defense mechanisms > WRKY33-dependent plant immunity
Identifier: 26.9.3.3
Parent bin: External stimuli response > pathogen > defense mechanisms
Child terms with annotated genes: External stimuli response > pathogen > defense mechanisms > WRKY33-dependent plant immunity > transcription factor (WRKY33) (10); External stimuli response > pathogen > defense mechanisms > WRKY33-dependent plant immunity > WRKY33-activating protein (SIB) (9)
